Organism: Ancylobacter rudongensis. Proteins placed by automatic annotation (unreviewed entries).

Member: anhydro-N-acetylmuramic acid kinase (EC 2.7.1.170). Genes: anmK (SAMN05660859_3862, A0A1G4UID5)
  1,6-anhydro-N-acetyl-beta-muramate + ATP + H2O = N-acetyl-D-muramate 6-phosphate + ADP + H(+) [RHEA:24952]

Pathway: peptidoglycan recycling (cell wall biogenesis) in Ancylobacter rudongensis.
